# 494319 targets

Organism: Arabidopsis lyrata
Source: PlantRegMap
Method: promoter motif matches that lie in conserved elements or pass the FunTFBS conservation filter

Targets with a functional binding site (FunTFBS) (93):
312882 317232 317848 319056 322596 322924 332324 341204 341951 345758 347510 354951 359028 359365 470318 471799 472749 473274 473276 474213 475103 476098 476671 478362 478382
478401 479007 479285 480128 480733 481013 481796 482158 483007 486516 487508 488130 489454 491230 491367 491368 491517 491722 492697 494645 494857 494961 495341 496401 889519
893605 895324 897878 900990 902192 904843 908243 909830 911407 913152 915831 921902 921998 923071 925686 925925 925966 927897 928699 929085 930074 930451 932132 932166 932254
932364 933374 933559 933988 938620 938836 943624 944116 944375 944827 944962 945441 945608 946413 947132 947229 950468 950835

Targets with a motif in a conserved element (307):
347894, 482274, 947253, 487963, 329467, 915787, 938779, 491188, 322499, 482541, 346655, 894268, 482252, 495769, 480519, 476546, 320599, 932690, 901307, 485417, 322168, 935864, 483622, 488652, 939349,
312133, 332511, 489009, 487275, 318900, 478147, 487166, 947869, 483853, 354651, 939174, 476547, 945865, 491189, 928572, 925648, 948958, 921583, 943881, 920251, 471166, 332725, 916997, 497133, 473339,
930892, 344930, 474388, 940537, 311338, 492327, 472613, 919476, 346095, 323008, 477329, 923418, 483066, 352483, 943925, 928695, 488838, 474517, 928480, 892980, 491885, 495467, 477272, 899041, 925915,
475885, 321547, 328547, 320567, 495812, 920679, 324045, 491609, 487528, 920096, 944807, 332371, 470102, 919477, 472827, 471873, 474045, 357185, 327857, 487738, 311711, 475311, 489354, 899464, 483392,
911792, 321816, 919885, 903706, 474384, 887452, 926706, 484221, 485072, 910743, 314194, 893404, 485048, 907291, 492981, 952566, 935868, 477135, 488060, 477067, 496774, 941859, 342380, 940891, 475218,
328137, 475938, 938540, 938263, 316416, 350216, 939518, 918162, 321803, 486233, 921105, 482857, 318457, 319167, 327073, 909166, 474659, 497265, 475592, 326799, 922249, 476631, 892570, 490205, 943348,
483772, 924881, 940535, 476012, 492164, 486404, 311961, 479181, 494993, 484422, 914000, 920647, 492247, 916667, 486932, 317904, 921680, 919886, 489729, 482394, 327309, 926445, 480865, 919881, 473160,
345479, 938801, 936978, 477609, 337334, 340454, 336986, 900563, 314476, 474494, 489701, 478609, 486412, 925394, 887514, 474393, 950840, 489382, 952338, 923674, 936167, 477109, 328390, 923593, 888531,
476193, 481003, 926133, 349416, 311362, 491924, 491522, 489724, 935867, 938591, 483437, 945347, 489532, 477496, 496560, 478975, 906932, 912704, 311954, 951789, 940170, 334832, 949311, 342751, 470768,
359205, 314359, 473574, 481213, 952058, 489838, 490756, 495088, 936241, 315891, 489619, 482983, 900573, 943522, 891161, 932285, 919014, 490467, 899665, 938802, 471756, 475958, 493913, 944253, 901965,
332090, 937462, 893741, 474417, 943265, 316562, 312123, 471892, 473413, 473146, 327725, 946686, 490856, 938278, 491251, 479439, 888319, 898965, 941902, 900975, 484068, 358820, 941744, 496399, 942381,
351306, 894721, 940489, 948342, 492885, 330015, 351234, 348708, 936753, 936236, 903709, 482922, 474982, 913997, 482149, 472107, 484960, 336003, 942835, 902899, 472663, 326334, 477804, 942202, 947913,
947978, 495632, 488850, 478549, 473105, 900422, 950518
